Pantothenate biosynthesis I

Organism: Nelumbo nucifera
Source: Plant Reactome R-NNU-1119496; GO: pantothenate biosynthetic process (GO:0015940)

Inferred computationally, by protein orthology, from the curated rice pathway; names of forms and residue numbers follow that pathway's proteins.

Parent pathway: Cofactor biosyntheses

Steps, following the curated links (steps without a link are placed after those that make their inputs):

(1) Branched-chain amino acid aminotransferase
Reaction: 2OG + L-Val => KIV + L-Glu
Location: cytosol
Enzyme or catalyst: NNU_09676-RA, branched-chain-amino-acid:2-oxoglutarate transaminase activity (EC 2.6.1.42)
Where:
  2OG = 2-oxoglutarate(2-)
  L-Val = L-valine zwitterion
  KIV = 3-methyl-2-oxobutanoate
  L-Glu = L-glutamate(1-)
Follows, from another pathway: dihydroxy-acid dehydratase (in Valine biosynthesis)
Next: step 2

(2) 3-methyl-2-oxobutanoate hydroxymethyltransferase
Reaction: 5,10-methylene-THF + KIV + H2O => 2-dehydropantoate + THF
Location: cytosol
Enzyme or catalyst: Homologues of 3-methyl-2-oxobutanoate hydroxymethyltransferase (LOC_OS01G12560.1), 3-methyl-2-oxobutanoate hydroxymethyltransferase activity (EC 2.1.2.11)
Where:
  5,10-methylene-THF = (6R)-5,10-methylenetetrahydrofolic acid
  2-dehydropantoate = 2-dehydropantoic acid
  THF = (6S)-5,6,7,8-tetrahydrofolate(2-)
  Homologues of 3-methyl-2-oxobutanoate hydroxymethyltransferase (LOC_OS01G12560.1) = any of NNU_19583-RA, NNU_01370-RA

(3) Pantoate--beta-alanine ligase
Reaction: L-pantoate + b-Ala + ATP => PanK + PPi + AMP
Location: cytosol
Enzyme or catalyst: Homologues of pantoate--beta-alanine ligase (LOC_OS03G63490.1), pantoate-beta-alanine ligase activity (EC 6.3.2.1)
Where:
  L-pantoate = (R)-pantoate
  b-Ala = beta-alanine zwitterion
  PanK = (R)-pantothenate
  Homologues of pantoate--beta-alanine ligase (LOC_OS03G63490.1) = any of NNU_16756-RA, NNU_04086-RA
Leads on, in another pathway, to: Pantothenate kinase (in Pantothenate and coenzyme A biosynthesis III)

Participating genes (5): NNU_01370-RA, NNU_04086-RA, NNU_09676-RA, NNU_16756-RA, NNU_19583-RA